Propanoate metabolism - Neisseria canis
KEGG pathway nci00640
Organism: Neisseria canis (Prokaryotes > Bacteria > Betaproteobacteria > Neisseria)
The steps and any description are KEGG's general ones. This genome's genes are matched to them by orthology.
Class: Metabolism > Carbohydrate metabolism

Methylcitrate cycle (module M00982, partly present):
(1) Oxaloacetate + Propanoyl-CoA <=> 2-Methylcitrate. 2-Methylcitrate + CoA <=> Propanoyl-CoA + Oxaloacetate + H2O (R00931, EC 2.3.3.5). Catalysed by 2-methylcitrate synthase: prpC (NCTC10296_00750).
(2) 2-Methylcitrate => 2-Methyl-trans-aconitate. 2-Methylcitrate <=> 2-Methyl-trans-aconitate + H2O (R11263, EC 4.2.1.117). Catalysed by 2-methylcitrate dehydratase (2-methyl-trans-aconitate forming): acnA (NCTC10296_00747).
(3) 2-Methyl-trans-aconitate <=> (Z)-But-2-ene-1,2,3-tricarboxylate (R11264, EC 5.3.3.-). Catalysed by 2-methylaconitate isomerase: prpF (NCTC10296_00704).
(4) (Z)-But-2-ene-1,2,3-tricarboxylate <=> (2S,3R)-3-Hydroxybutane-1,2,3-tricarboxylate. (2S,3R)-3-Hydroxybutane-1,2,3-tricarboxylate <=> (Z)-But-2-ene-1,2,3-tricarboxylate + H2O (R04425, EC 4.2.1.99). Catalysed by aconitate hydratase 2 / 2-methylisocitrate dehydratase: acnB (NCTC10296_02110).
(5) (2S,3R)-3-Hydroxybutane-1,2,3-tricarboxylate <=> Succinate. (2S,3R)-3-Hydroxybutane-1,2,3-tricarboxylate <=> Pyruvate + Succinate (R00409, EC 4.1.3.30). Catalysed by isocitrate/methylisocitrate lyase: prpB_1 (NCTC10296_00271); methylisocitrate lyase: prpB_2 (NCTC10296_00752).
(6) Succinate => Fumarate. Quinone + Succinate <=> Hydroquinone + Fumarate (R02164, EC 1.3.5.1). Catalysed by succinate dehydrogenase flavoprotein subunit: sdhA (NCTC10296_02242); succinate dehydrogenase cytochrome b subunit: sdhC (NCTC10296_02240); succinate dehydrogenase membrane anchor subunit: sdhD (NCTC10296_02241).
(7) Fumarate => (S)-Malate. (S)-Malate <=> Fumarate + H2O (R01082, EC 4.2.1.2). Catalysed by fumarate hydratase, class I: fumA (NCTC10296_01536).
(8) (S)-Malate => Oxaloacetate. (S)-Malate + NAD+ <=> Oxaloacetate + NADH + H+ (R00342, EC 1.1.1.37). Catalysed by malate dehydrogenase: mdh (NCTC10296_02238).

Dimethylsulfoniopropionate (DMSP) degradation, cleavage pathway, DMSP => acetyl-CoA (module M00991, partly present):
(1) S,S-Dimethyl-beta-propiothetin => Dimethyl sulfide + 3-Hydroxypropanoate. Reaction R13452. No gene is listed for this step.
(2) 3-Hydroxypropanoate <=> 3-Oxopropanoate (R13457). Catalysed by 3-hydroxypropionate dehydrogenase: fucO (NCTC10296_00448).
(3) 3-Oxopropanoate => Acetyl-CoA. 3-Oxopropanoate + CoA + NAD+ <=> Acetyl-CoA + CO2 + NADH + H+ (R00705, EC 1.2.1.18, 1.2.1.27). Catalysed by malonate-semialdehyde dehydrogenase (acetylating) / methylmalonate-semialdehyde dehydrogenase: mmsA (NCTC10296_00447). Alternatively: 3-Oxopropanoate + CoA + NADP+ <=> Acetyl-CoA + CO2 + NADPH + H+ (R00706, EC 1.2.1.18). Catalysed by malonate-semialdehyde dehydrogenase (acetylating) / methylmalonate-semialdehyde dehydrogenase: mmsA.

Further reactions:
Propanoyl phosphate <=> Propanoyl-CoA. Propanoyl-CoA + Orthophosphate <=> Propanoyl phosphate + CoA (R00921, EC 2.3.1.8). Catalysed by phosphate acetyltransferase: pta (NCTC10296_02266).
Enzyme N6-(dihydrolipoyl)lysine => Enzyme N6-(lipoyl)lysine. Enzyme N6-(dihydrolipoyl)lysine + NAD+ <=> Enzyme N6-(lipoyl)lysine + NADH + H+ (R07618, EC 1.8.1.4). Catalysed by dihydrolipoyl dehydrogenase: pdhD (NCTC10296_00323), lpdA (NCTC10296_01893), lpd (NCTC10296_02248).
Propanoate <=> Propanoyl phosphate. ATP + Propanoate <=> ADP + Propanoyl phosphate (R01353, EC 2.7.2.1). Catalysed by acetate kinase: ackA_1 (NCTC10296_01248), ackA_2 (NCTC10296_02374).
Acetyl-CoA => Malonyl-CoA. ATP + Acetyl-CoA + HCO3- <=> ADP + Orthophosphate + Malonyl-CoA (R00742, EC 6.4.1.2). Catalysed by acetyl-CoA carboxylase, biotin carboxylase subunit: accC (NCTC10296_01189); acetyl-CoA carboxylase carboxyl transferase subunit alpha: accA (NCTC10296_01270); acetyl-CoA carboxylase carboxyl transferase subunit beta: accD (NCTC10296_00295); acetyl-CoA carboxylase biotin carboxyl carrier protein: accB (NCTC10296_01190).
(S)-Methylmalonate semialdehyde => Propanoyl-CoA. (S)-Methylmalonate semialdehyde + CoA + NAD+ <=> Propanoyl-CoA + CO2 + NADH + H+ (R00935, EC 1.2.1.27). Catalysed by malonate-semialdehyde dehydrogenase (acetylating) / methylmalonate-semialdehyde dehydrogenase: mmsA.
2-Hydroxybutanoic acid <=> 2-Oxobutanoate. 2-Hydroxybutanoic acid + NAD+ <=> 2-Oxobutanoate + NADH + H+ (R01000, EC 1.1.1.27). Catalysed by L-lactate dehydrogenase: ldhA (NCTC10296_00372).
